# External stimuli response > pathogen > defense mechanisms > systemic acquired resistance (SAR) > regulatory protein (CBP60/SARD)

Organism: Carpinus fangiana
Source: MapMan bin assignment (PLAZA 5.0)

Genes assigned to this bin (6):
- Cfa013518
- Cfa019744
- Cfa006681
- Cfa020853
- Cfa019075
- Cfa000359

Identifier: 26.9.3.1.4
Parent bin: External stimuli response > pathogen > defense mechanisms > systemic acquired resistance (SAR)
